L-leucine biosynthesis in Frigidibacter albus

Class: Amino-acid biosynthesis. Proteins placed by automatic annotation (unreviewed entries).

Sub-pathway: L-leucine from 3-methyl-2-oxobutanoate
Step 1 of 4: 2-isopropylmalate synthase (EC 2.3.3.13). Genes: leuA (GS660_05810, A0A6L8VE64)
  3-methyl-2-oxobutanoate + acetyl-CoA + H2O = (2S)-2-isopropylmalate + CoA + H(+) [RHEA:21524]
Step 2 of 4: 3-isopropylmalate dehydratase (EC 4.2.1.33). Genes: leuC (GS660_01800, A0A6L8VBY0), leuD (GS660_01805, A0A6L8VEU8)
  (2R,3S)-3-isopropylmalate = (2S)-2-isopropylmalate [RHEA:32287]
Step 3 of 4: 3-isopropylmalate dehydrogenase (EC 1.1.1.85). Genes: leuB (GS660_11385, A0A6L8VHB4)
  (2R,3S)-3-isopropylmalate + NAD(+) = 4-methyl-2-oxopentanoate + CO2 + NADH [RHEA:32271]
Step 4 of 4: branched-chain-amino-acid transaminase (EC 2.6.1.42). Genes: ilvE (GS660_11090, A0A6L8VGY9)
  L-valine + 2-oxoglutarate = 3-methyl-2-oxobutanoate + L-glutamate [RHEA:24813]
  L-leucine + 2-oxoglutarate = 4-methyl-2-oxopentanoate + L-glutamate [RHEA:18321]
  L-isoleucine + 2-oxoglutarate = (S)-3-methyl-2-oxopentanoate + L-glutamate [RHEA:24801]
